Organism: Hymenobacter wooponensis. Proteins placed by automatic annotation (unreviewed entries).

Sub-pathway: thiamine phosphate from 4-amino-2-methyl-5-diphosphomethylpyrimidine and 4-methyl-5-(2-phosphoethyl)-thiazole
Step 1 of 1: thiamine phosphate synthase (EC 2.5.1.3). Genes: thiE (EU557_15770, A0A4Z0MKF7)
  2-[(2R,5Z)-2-carboxy-4-methylthiazol-5(2H)-ylidene]ethyl phosphate + 4-amino-2-methyl-5-(diphosphooxymethyl)pyrimidine + 2 H(+) = thiamine phosphate + CO2 + diphosphate [RHEA:47844]
  4-methyl-5-(2-phosphooxyethyl)-thiazole + 4-amino-2-methyl-5-(diphosphooxymethyl)pyrimidine + H(+) = thiamine phosphate + diphosphate [RHEA:22328]
  2-(2-carboxy-4-methylthiazol-5-yl)ethyl phosphate + 4-amino-2-methyl-5-(diphosphooxymethyl)pyrimidine + 2 H(+) = thiamine phosphate + CO2 + diphosphate [RHEA:47848]

Sub-pathway: thiamine diphosphate from thiamine phosphate
Step 1 of 1: thiamine-phosphate kinase (EC 2.7.4.16). Genes: thiL (EU557_15905, A0A4Z0MJR4)
  thiamine phosphate + ATP = thiamine diphosphate + ADP [RHEA:15913]

Not placed at a step:
Member: phosphomethylpyrimidine synthase (EC 4.1.99.17). Genes: thiC (EU557_15780, A0A4Z0MK38)
  5-amino-1-(5-phospho-beta-D-ribosyl)imidazole + S-adenosyl-L-methionine = 4-amino-2-methyl-5-(phosphooxymethyl)pyrimidine + CO + 5'-deoxyadenosine + formate + L-methionine + 3 H(+) [RHEA:24840]
Member: thiazole synthase (EC 2.8.1.10). Genes: thiG (EU557_15765, A0A4Z0MJF1)
  [ThiS sulfur-carrier protein]-C-terminal-Gly-aminoethanethioate + 2-iminoacetate + 1-deoxy-D-xylulose 5-phosphate = [ThiS sulfur-carrier protein]-C-terminal Gly-Gly + 2-[(2R,5Z)-2-carboxy-4-methylthiazol-5(2H)-ylidene]ethyl phosphate + 2 H2O + H(+) [RHEA:26297]

Pathway: thiamine diphosphate biosynthesis (cofactor biosynthesis) in Hymenobacter wooponensis.
